# Taurine and hypotaurine metabolism - Pseudomonas fulva
KEGG pathway pfv00430
Organism: Pseudomonas fulva (Prokaryotes > Bacteria > other Gammaproteobacteria > Pseudomonas)
Derived from the reference map by orthology, which does not show that the pathway is active here.
Class: Metabolism > Metabolism of other amino acids

## Phosphate acetyltransferase-acetate kinase pathway, acetyl-CoA => acetate (module M00579, complete in this genome)
1. Acetyl-CoA <=> Acetyl phosphate. Acetyl-CoA + Orthophosphate <=> CoA + Acetyl phosphate (R00230, EC 2.3.1.8). Catalysed by phosphate acetyltransferase: Psefu_3377.
2. Acetyl phosphate <=> Acetate. ATP + Acetate <=> ADP + Acetyl phosphate (R00315, EC 2.7.2.1). Catalysed by acetate kinase: Psefu_3376.

## Further reactions
  Sulfoacetaldehyde => 2-Hydroxyethanesulfonate. Sulfoacetaldehyde + NADPH + H+ <=> 2-Hydroxyethanesulfonate + NADP+ (R02600, EC 1.1.1.313). Catalysed by sulfoacetaldehyde reductase: Psefu_4080.
  L-Glutamate => 2-Oxoglutarate. L-Glutamate + NAD+ + H2O <=> 2-Oxoglutarate + Ammonia + NADH + H+ (R00243, EC 1.4.1.2). Catalysed by glutamate dehydrogenase: Psefu_1848.
  Taurine => 5-L-Glutamyl-taurine. (5-L-Glutamyl)-peptide + Taurine <=> Peptide + 5-L-Glutamyl-taurine (R01687, EC 2.3.2.2). Catalysed by gamma-glutamyltranspeptidase / glutathione hydrolase: Psefu_0168, Psefu_0795, Psefu_4388.
  Taurine => Aminoacetaldehyde + Sulfite. Taurine + 2-Oxoglutarate + Oxygen <=> Sulfite + Aminoacetaldehyde + Succinate + CO2 (R05320, EC 1.14.11.17). Catalysed by taurine dioxygenase: Psefu_0231.

## Compounds on the reference map, across all species
Pyruvate; Acetyl-CoA; L-Glutamate; 2-Oxoglutarate; Acetate; L-Alanine; Acetaldehyde; Sulfite; L-Cysteine; Acetyl phosphate; Taurine; L-Cysteate; Hypotaurine; Sulfoacetaldehyde; 3-Sulfino-L-alanine; Cysteamine; Taurocyamine; N-Phosphotaurocyamine; Taurocholate; 2-Hydroxyethanesulfonate; 5-L-Glutamyl-taurine; Aminoacetaldehyde; Sulfoacetate; Sulfoacetyl-CoA

## Modules complete in this genome
  Phosphate acetyltransferase-acetate kinase pathway, acetyl-CoA => acetate (M00579)

## Related pathways
  Cysteine and methionine metabolism; Cyanoamino acid metabolism; Glutathione metabolism; Pyruvate metabolism; Sulfur metabolism
